Lipid metabolism > sphingolipid biosynthesis > sphingosine transfer protein
Petunia axillaris, MapMan bin assignment (PLAZA 5.0)

Identifier: 5.4.7
Parent bin: Lipid metabolism > sphingolipid biosynthesis

Genes assigned to this bin (4):
Peaxi162Scf00392g00735, Peaxi162Scf00158g00117, Peaxi162Scf00195g00120, Peaxi162Scf00004g02221
